Organism: Trifolium pratense
Source: RedcloverCyc enzyme list, placed on PMN pathways by enzyme name (computationally predicted pathway/genome database)

Steps:
1. UDP-α-D-glucose + sulfite + H+ => UDP-α-D-sulfoquinovopyranose + H2O (EC 3.13.1.1)
   enzyme: UDP-sulfoquinovose synthase, encoded by TP57577_TGAC_V2_GENE32742
2. UDP-α-D-sulfoquinovopyranose + a 1,2-diacyl-sn-glycerol => a 1,2-diacyl-3-(6-sulfo-α-D-quinovosyl)-sn-glycerol + UDP + H+ (EC 2.4.1)
   enzyme: sulfoquinovosyldiacylglycerol synthase, encoded by TP57577_TGAC_V2_GENE13200, TP57577_TGAC_V2_GENE1566, TP57577_TGAC_V2_GENE1586, TP57577_TGAC_V2_GENE15967, TP57577_TGAC_V2_GENE20880, TP57577_TGAC_V2_GENE33937, TP57577_TGAC_V2_GENE15969

Genes (8): TP57577_TGAC_V2_GENE32742, TP57577_TGAC_V2_GENE13200, TP57577_TGAC_V2_GENE1566, TP57577_TGAC_V2_GENE1586, TP57577_TGAC_V2_GENE15967, TP57577_TGAC_V2_GENE20880, TP57577_TGAC_V2_GENE33937, TP57577_TGAC_V2_GENE15969

The pathway described above is: sulfoquinovosyl diacylglycerol biosynthesis

Identifier: PWYQT-4427
Synonyms: SQDG biosynthesis
Pathway class: Fatty Acid and Lipid Biosynthesis
Evidence in the reference record: computational

Summary (from the reference record of this pathway):
Photosynthetic membranes, such as plant chloroplast membranes, need a certain amount of anionic lipids for their proper function. These anionic lipids can be either provided as phospholipids (i.e. phosphatidylglycerol) or sulfolipids (i.e. sulfoquinovosyldiacylglycerol or SQDG). SQDG is also classified as a glycolipid. However the characteristic structure of SQDG is the unique head group constituent sulfoquinovose, which is a derivative of glucose where 6-hydroxy is replaced by sulfonate. The synthesis of SQDG is not crucial under normal growth condition. It only becomes important when phosphate is limited[PMID 9465123]. Under such conditions, the increase of SQDG levels compensates the decrease of phospholipids and ensures a constant proportion of anionic lipids in chloroplast membranes [PMID 14675442].
